A KEGG organism pathway
Organism: Carlito syrichta (Philippine tarsier) (Eukaryotes > Animals > Mammals > Primates)
Genes are placed on KEGG's reference pathway by orthology. The organism may not use every step.

Interactions and regulation (reference wiring, genes placed by orthology):
Estradiol-17beta binds the complex of NCOA1/NCOA3 + FOS/JUN/103260226 [SP1] + ESR1/ESR2.
ESR1/ESR2 induces expression of CCND1 and MYC.
Estradiol-17beta binds ESR1/ESR2.
Estradiol-17beta binds the complex of NCOA1/NCOA3 + ESR1/ESR2.
Progesterone binds NCOA1/NCOA3.
FGF1 group (FGF1, FGF6, FGF16, FGF20, FGF3, FGF4, FGF10, FGF18, FGF5, FGF7, FGF17, FGF21, FGF23, 103253572 [FGF], 103254562 [FGF], 103262295 [FGF]) activates FGFR1.
FGFR1 activates SHC1/SHC3/SHC4 and PIK3CD group (PIK3CD, PIK3CA, PIK3CB, PIK3R1, PIK3R3).
SHC1/SHC3/SHC4 activates GRB2.
GRB2 activates SOS1/SOS2.
SOS1/SOS2 activates HRAS/KRAS/NRAS.
HRAS/KRAS/NRAS activates ARAF/BRAF/RAF1.
ARAF/BRAF/RAF1 activates MAP2K1/103251709 [MAP2K2] by phosphorylation.
MAP2K1/103251709 [MAP2K2] activates MAPK1/MAPK3 by phosphorylation.
PIK3CD group activates Phosphatidylinositol-3,4,5-trisphosphate.
Phosphatidylinositol-3,4,5-trisphosphate activates AKT1/AKT2/103254239 [AKT].
AKT1/AKT2/103254239 [AKT] indirectly activates MTOR.
MTOR activates RPS6KB2/RPS6KB1.
ERBB2 activates SHC1/SHC3/SHC4 and PIK3CD group.
PTEN inhibits Phosphatidylinositol-3,4,5-trisphosphate by dephosphorylation.
IGF1 activates IGF1R.
IGF1R activates SHC1/SHC3/SHC4 and PIK3CD group.
EGF activates EGFR.
EGFR activates SHC1/SHC3/SHC4 and PIK3CD group.
TP53 has lost its interaction with CDKN1A, 103266579 [GADD45], BAX, BAK1, DDB2 and POLK.
The complex of CDK4/103276439 [CDK6] + CCND1 phosphorylates RB1.
RB1 dissociates from E2F1/E2F2/E2F3.
JAG1/JAG2 activates NOTCH1 group (NOTCH1, NOTCH2, NOTCH3, NOTCH4).
NOTCH1 group induces expression of ERBB2, HES1 and HEYL/HEY1.
HES1 induces expression of CCND1, CDKN1A, MYC and ERBB2.
HEYL/HEY1 induces expression of CCND1, CDKN1A, MYC and ERBB2.
KIT activates SHC1/SHC3/SHC4 and PIK3CD group.
DLL4/DLL3/DLL1 activates NOTCH1 group.
WNT2B group (WNT2B, WNT2, WNT3A, WNT4, WNT5B, WNT5A, WNT6, WNT7A, WNT7B, WNT8A, WNT9A, WNT9B, WNT10A, WNT10B, WNT11, WNT16, WNT1) activates the complex of LRP5/LRP6 + FZD7 group (FZD7, FZD3, FZD4, FZD6, FZD9, FZD10, 103257061 [FZD1_7], 103262031 [FZD1_7]).
FZD7 group activates DVL2/DVL3/103250886 [DVL].
DVL2/DVL3/103250886 [DVL] inhibits GSK3B.
GSK3B inhibits CTNNB1 by phosphorylation.
GSK3B binds AXIN1/AXIN2.
AXIN1/AXIN2 binds APC.
CTNNB1 binds CSNK1A1L/CSNK1A1.
CTNNB1 activates TCF7 group (TCF7, TCF7L2, LEF1, 103266761 [TCF7L1]).
TCF7 group induces expression of MYC and CCND1.

Genes:
WNT2B (103257117): protein Wnt-2b [K00182]
WNT2 (103264112): protein Wnt-2 [K00182]
WNT3A (103263952): protein Wnt-3a [K00312]
WNT4 (103265025): protein Wnt-4 [K00408]
WNT5B (103262227): protein Wnt-5b [K00444]
WNT5A (103270844): protein Wnt-5a [K00444]
WNT6 (103261268): protein Wnt-6 [K00445]
WNT7A (103249204): LOW QUALITY PROTEIN: protein Wnt-7a [K00572]
WNT7B (103271330): protein Wnt-7b [K00572]
WNT8A (103261699): protein Wnt-8a [K00714]
PIK3CD (103251553): phosphatidylinositol 4,5-bisphosphate 3-kinase catalytic subunit delta isoform isoform X1 [K00922; EC 2.7.1.153]
PIK3CA (103266233): phosphatidylinositol 4,5-bisphosphate 3-kinase catalytic subunit alpha isoform [K00922; EC 2.7.1.153]
PIK3CB (103276054): phosphatidylinositol 4,5-bisphosphate 3-kinase catalytic subunit beta isoform isoform X2 [K00922; EC 2.7.1.153]
WNT9A (103263950): protein Wnt-9a [K01064]
WNT9B (103266311): protein Wnt-9b [K01064]
PTEN (103274296): phosphatidylinositol 3,4,5-trisphosphate 3-phosphatase and dual-specificity protein phosphatase PTEN isoform X1 [K01110; EC 3.1.3.16, 3.1.3.48, 3.1.3.67]
WNT10A (103261269): protein Wnt-10a [K01357]
WNT10B (103273455): protein Wnt-10b [K01357]
WNT11 (103260166): protein Wnt-11 [K01384]
WNT16 (103266254): protein Wnt-16 [K01558]
APC (103263000): adenomatous polyposis coli protein isoform X2 [K02085]
CDK4 (103264423): cyclin-dependent kinase 4 [K02089; EC 2.7.11.22]
103276439: cyclin-dependent kinase 6 [K02091; EC 2.7.11.22]
CTNNB1 (103258755): catenin beta-1 isoform X1 [K02105]
AXIN1 (103270394): axin-1 [K02157]
BAX (103256231): apoptosis regulator BAX isoform X1 [K02159]
FZD3 (103272217): frizzled-3 [K02329]
103250886: segment polarity protein dishevelled [K02353]
DVL2 (103263236): segment polarity protein dishevelled homolog DVL-2 isoform X1 [K02353]
DVL3 (103273282): segment polarity protein dishevelled homolog DVL-3 isoform X1 [K02353]
FZD4 (103269658): frizzled-4 [K02354]
FZD6 (103254909): frizzled-6 isoform X1 [K02376]
103257061: frizzled 1/7 [K02432]
103262031: frizzled 1/7 [K02432]
FZD7 (103267611): frizzled-7 [K02432]
NOTCH1 (103250668): neurogenic locus notch homolog protein 1 [K02599]
TCF7 (103268315): transcription factor 7 isoform X4 [K02620]
PIK3R1 (103262537): phosphatidylinositol 3-kinase regulatory subunit alpha isoform X2 [K02649]
PIK3R3 (103272136): phosphatidylinositol 3-kinase regulatory subunit gamma isoform X2 [K02649]
HRAS (103250130): GTPase HRas isoform X1 [K02833]
FZD9 (103269630): frizzled-9 [K02842]
FZD10 (103271891): frizzled-10 [K02842]
LRP5 (103263721): low-density lipoprotein receptor-related protein 5 [K03068]
LRP6 (103265210): low-density lipoprotein receptor-related protein 6 [K03068]
GSK3B (103258382): glycogen synthase kinase-3 beta [K03083; EC 2.7.11.26]
SOS1 (103270607): son of sevenless homolog 1 isoform X1 [K03099]
SOS2 (103276422): son of sevenless homolog 2 isoform X2 [K03099]
WNT1 (103273454): proto-oncogene Wnt-1 [K03209]
POLK (103253831): DNA polymerase kappa [K03511; EC 2.7.7.7]
EGF (103267942): LOW QUALITY PROTEIN: pro-epidermal growth factor [K04357]
FGF6 (103250105): fibroblast growth factor 6 [K04358]
FGF16 (103250493): fibroblast growth factor 16 [K04358]
103253572: fibroblast growth factor 20 [K04358]
103254562: fibroblast growth factor 20 [K04358]
103262295: fibroblast growth factor 9-like [K04358]
FGF20 (103263537): fibroblast growth factor 20 [K04358]
FGF3 (103265845): fibroblast growth factor 3 [K04358]
FGF4 (103265847): fibroblast growth factor 4 [K04358]
FGF10 (103267964): fibroblast growth factor 10 [K04358]
FGF18 (103268138): fibroblast growth factor 18 [K04358]
FGF5 (103271859): LOW QUALITY PROTEIN: fibroblast growth factor 5 [K04358]
FGF7 (103272378): fibroblast growth factor 7 isoform X1 [K04358]
FGF17 (103273553): fibroblast growth factor 17 isoform X1 [K04358]
EGFR (103268107): epidermal growth factor receptor [K04361; EC 2.7.10.1]
FGFR1 (103274944): fibroblast growth factor receptor 1 isoform X1 [K04362; EC 2.7.10.1]
GRB2 (103275922): growth factor receptor-bound protein 2 isoform X1 [K04364]
BRAF (103271179): serine/threonine-protein kinase B-raf [K04365; EC 2.7.11.1]
RAF1 (103263745): RAF proto-oncogene serine/threonine-protein kinase isoform X3 [K04366; EC 2.7.11.1]
MAP2K1 (103277453): dual specificity mitogen-activated protein kinase kinase 1 [K04368; EC 2.7.12.2]
103251709: dual specificity mitogen-activated protein kinase kinase 2 [K04369; EC 2.7.12.2]
MAPK1 (103265435): mitogen-activated protein kinase 1 isoform X1 [K04371; EC 2.7.11.24]
MAPK3 (103274188): mitogen-activated protein kinase 3 [K04371; EC 2.7.11.24]
MYC (103264057): myc proto-oncogene protein [K04377]
FOS (103266527): proto-oncogene c-Fos [K04379]
AXIN2 (103252794): axin-2 [K04385]
103266579: growth arrest and DNA damage-inducible protein GADD45 alpha-like [K04402]
JUN (103274529): transcription factor AP-1 [K04448]
TP53 (103264637): cellular tumor antigen p53 [K04451]
103254239: RAC-gamma serine/threonine-protein kinase [K04456; EC 2.7.11.1]
AKT1 (103257728): LOW QUALITY PROTEIN: RAC-alpha serine/threonine-protein kinase [K04456; EC 2.7.11.1]
AKT2 (103263958): RAC-beta serine/threonine-protein kinase [K04456; EC 2.7.11.1]
103266761: transcription factor 7-like 1 [K04490]
TCF7L2 (103256089): transcription factor 7-like 2 isoform X3 [K04491]
LEF1 (103252452): lymphoid enhancer-binding factor 1 isoform X2 [K04492]
CCND1 (103252197): G1/S-specific cyclin-D1 [K04503]
103260226: transcription factor Sp1 [K04684]
RPS6KB2 (103251539): ribosomal protein S6 kinase beta-2 [K04688; EC 2.7.11.1]
RPS6KB1 (103273417): ribosomal protein S6 kinase beta-1 isoform X1 [K04688; EC 2.7.11.1]
ERBB2 (103251030): receptor tyrosine-protein kinase erbB-2 [K05083; EC 2.7.10.1]
IGF1R (103257652): insulin-like growth factor 1 receptor [K05087; EC 2.7.10.1]
KIT (103249195): mast/stem cell growth factor receptor Kit [K05091; EC 2.7.10.1]
IGF1 (103264539): insulin-like growth factor I isoform X1 [K05459]
TNFSF11 (103264833): tumor necrosis factor ligand superfamily member 11 [K05473]
DLL4 (103250507): delta [K06051]
DLL3 (103262344): delta [K06051]
DLL1 (103272640): delta [K06051]
JAG1 (103261980): protein jagged-1 [K06052]
HES1 (103254216): transcription factor HES-1 [K06054]
SHC1 (103249998): SHC-transforming protein 1 isoform X1 [K06279]
RB1 (103259274): retinoblastoma-associated protein [K06618]
E2F3 (103260979): transcription factor E2F3 [K06620]
CDKN1A (103266974): cyclin-dependent kinase inhibitor 1 [K06625]
MTOR (103272291): serine/threonine-protein kinase mTOR [K07203; EC 2.7.11.1]
KRAS (103263630): GTPase KRas isoform X2 [K07827]
NRAS (103259236): GTPase NRas [K07828]
ESR1 (103267361): estrogen receptor isoform X1 [K08550]
ESR2 (103265664): estrogen receptor beta isoform X1 [K08551]
BRCA2 (103267329): LOW QUALITY PROTEIN: breast cancer type 2 susceptibility protein [K08775]
ARAF (103270865): serine/threonine-protein kinase A-Raf isoform X1 [K08845; EC 2.7.11.1]
CSNK1A1L (103250326): casein kinase I [K08957; EC 2.7.11.1]
CSNK1A1 (103265719): casein kinase I isoform X2 [K08957; EC 2.7.11.1]
HEYL (103256519): hairy/enhancer-of-split related with YRPW motif-like protein isoform X1 [K09091]
HEY1 (103264995): hairy/enhancer-of-split related with YRPW motif protein 1 isoform X2 [K09091]
NCOA1 (103262640): nuclear receptor coactivator 1 isoform X3 [K09101; EC 2.3.1.48]
E2F2 (103264171): transcription factor E2F2 [K09389]
DDB2 (103261208): DNA damage-binding protein 2 isoform X1 [K10140]
BRCA1 (103267879): breast cancer type 1 susceptibility protein [K10605; EC 2.3.2.27]
NCOA3 (103258627): nuclear receptor coactivator 3 isoform X2 [K11256; EC 2.3.1.48]
BAK1 (103262464): bcl-2 homologous antagonist/killer [K14021]
SHC3 (103257751): SHC-transforming protein 3 [K17448]
SHC4 (103272388): SHC-transforming protein 4 [K17449]
E2F1 (103253965): transcription factor E2F1 [K17454]
FGF1 (103251528): fibroblast growth factor 1 isoform X1 [K18496]
NOTCH2 (103249203): neurogenic locus notch homolog protein 2 [K20994]
NOTCH3 (103260800): neurogenic locus notch homolog protein 3 [K20995]
NOTCH4 (103271316): neurogenic locus notch homolog protein 4 [K20996]
JAG2 (103257736): jagged-2 [K21635]
FGF23 (103250111): fibroblast growth factor 23 [K22428]
FGF21 (103250473): fibroblast growth factor 21 [K22429]

The pathway described above: Breast cancer - Carlito syrichta (Philippine tarsier)
KEGG pathway csyr05224
Class: Human Diseases > Cancer: specific types
